A KEGG organism pathway
Organism: Mustela lutreola (European mink) (Eukaryotes > Animals > Mammals > Carnivora)
Genes are placed on KEGG's reference pathway by orthology. The organism may not use every step.

Interactions and regulation (reference wiring, genes placed by orthology):
* Key: -> activation, -| inhibition, => induced expression, =| repressed expression, --- binding, -+- dissociation, ..> indirect effect, -/- lost interaction, ... state change.
* Acetylcholine -> CHRM3
* CHRM3 -> GNAQ
* GNAQ -> PLCB1 group (PLCB1, PLCB4, PLCB3, PLCB2)
* PLCB1 group -> D-myo-Inositol 1,4,5-trisphosphate
* D-myo-Inositol 1,4,5-trisphosphate -> ITPR1/ITPR2/ITPR3
* Diacylglycerol -> PLCB1 group; PRKCA/PRKCB/PRKCG
* PRKCA/PRKCB/PRKCG -> EZR (phosphorylation)
* EZR --- ACTG1/ACTB
* GAST -> CCKBR
* CCKBR -> GNAQ
* Calcium cation -> CALM2 group (CALM2, CALML6, CALM3, CALML4, CALM1, 131838058 [CALM], 131839863 [CALM])
* CALM2 group -> CAMK2G group (CAMK2G, CAMK2D, CAMK2B, CAMK2A); MYLK2 group (MYLK2, MYLK3, MYLK, MYLK4)
* SST -> SSTR2
* SSTR2 -> GNAI3/GNAI2/GNAI1
* GNAI3/GNAI2/GNAI1 -| ADCY1 group (ADCY1, ADCY2, ADCY3, ADCY4, ADCY5, ADCY6, ADCY7, ADCY8, ADCY9)
* ADCY1 group -> 3',5'-Cyclic AMP
* 3',5'-Cyclic AMP -> PRKACB/PRKACA
* 3',5'-Cyclic AMP -> KCNE2/KCNQ1; KCNJ1 group (KCNJ1, KCNJ2, KCNJ10, KCNJ16) (indirect effect)
* PRKACB/PRKACA -> EZR (phosphorylation)
* Histamine -> HRH2
* HRH2 -> 131807579 [GNAS]/131840487 [GNAS]/131840488 [GNAS]
* 131807579 [GNAS]/131840487 [GNAS]/131840488 [GNAS] -> ADCY1 group

Genes:
* MYLK2 (131808024): myosin light chain kinase 2, skeletal/cardiac muscle [K00907; EC 2.7.11.18]
* MYLK3 (131817477): myosin light chain kinase 3 isoform X1 [K00907; EC 2.7.11.18]
* MYLK (131824634): myosin light chain kinase, smooth muscle isoform X1 [K00907; EC 2.7.11.18]
* MYLK4 (131834448): myosin light chain kinase family member 4 isoform X1 [K00907; EC 2.7.11.18]
* ATP1A1 (131808884): sodium/potassium-transporting ATPase subunit alpha-1 isoform X1 [K01539; EC 7.2.2.13]
* 131814682: sodium/potassium-transporting ATPase subunit alpha-4 [K01539; EC 7.2.2.13]
* 131814683: sodium/potassium-transporting ATPase subunit alpha-2 [K01539; EC 7.2.2.13]
* ATP1A3 (131817352): sodium/potassium-transporting ATPase subunit alpha-3 [K01539; EC 7.2.2.13]
* 131812672: sodium/potassium-transporting ATPase subunit beta-3-like [K01540]
* ATP1B1 (131814609): sodium/potassium-transporting ATPase subunit beta-1 [K01540]
* ATP1B2 (131816472): sodium/potassium-transporting ATPase subunit beta-2 isoform X1 [K01540]
* ATP1B4 (131821956): protein ATP1B4 isoform X1 [K01540]
* ATP1B3 (131825057): sodium/potassium-transporting ATPase subunit beta-3 isoform X1 [K01540]
* ATP4A (131818496): potassium-transporting ATPase alpha chain 1 [K01542; EC 7.2.2.19]
* ATP4B (131813511): potassium-transporting ATPase subunit beta [K01543; EC 7.2.2.19]
* CALM2 (131808503): calmodulin-2 [K02183]
* CALML6 (131810396): calmodulin-like protein 6 [K02183]
* CALM3 (131817928): calmodulin-3 [K02183]
* CALML4 (131835976): calmodulin-like protein 4 isoform X1 [K02183]
* CALM1 (131836771): calmodulin-1 isoform X1 [K02183]
* 131838058: calmodulin-like protein 3 [K02183]
* 131839863: calmodulin-like [K02183]
* PRKCA (131815964): protein kinase C alpha type [K02677; EC 2.7.11.13]
* CHRM3 (131829017): muscarinic acetylcholine receptor M3 [K04131]
* HRH2 (131831936): histamine H2 receptor isoform X1 [K04150]
* CCKBR (131808535): gastrin/cholecystokinin type B receptor isoform X1 [K04195]
* SSTR2 (131817030): somatostatin receptor type 2 isoform X1 [K04218]
* PRKACB (131808844): cAMP-dependent protein kinase catalytic subunit beta isoform X1 [K04345; EC 2.7.11.11]
* PRKACA (131823635): cAMP-dependent protein kinase catalytic subunit alpha isoform X1 [K04345; EC 2.7.11.11]
* CAMK2G (131828816): calcium/calmodulin-dependent protein kinase type II subunit gamma isoform X1 [K04515; EC 2.7.11.17]
* CAMK2D (131828862): calcium/calmodulin-dependent protein kinase type II subunit delta isoform X1 [K04515; EC 2.7.11.17]
* CAMK2B (131829200): calcium/calmodulin-dependent protein kinase type II subunit beta isoform X1 [K04515; EC 2.7.11.17]
* CAMK2A (131831765): calcium/calmodulin-dependent protein kinase type II subunit alpha isoform X1 [K04515; EC 2.7.11.17]
* GNAI3 (131810079): guanine nucleotide-binding protein G(i) subunit alpha-3 [K04630]
* GNAI2 (131823969): guanine nucleotide-binding protein G(i) subunit alpha-2 [K04630]
* GNAI1 (131829305): guanine nucleotide-binding protein G(i) subunit alpha-1 isoform X1 [K04630]
* 131807579: neuroendocrine secretory protein 55 [K04632]
* 131840487: LOW QUALITY PROTEIN: guanine nucleotide-binding protein G(s) subunit alpha isoforms XLas-like [K04632]
* 131840488: guanine nucleotide-binding protein G(s) subunit alpha isoform X1 [K04632]
* GNAQ (131812467): guanine nucleotide-binding protein G(q) subunit alpha [K04634]
* KCNE2 (131825338): potassium voltage-gated channel Isk-related subfamily E member 2 [K04896]
* KCNK2 (131814901): potassium channel subfamily K member 2 [K04913]
* KCNK10 (131836790): potassium channel subfamily K member 10 [K04920]
* KCNQ1 (131817508): potassium voltage-gated channel subfamily KQT member 1 isoform X1 [K04926]
* ITPR1 (131824160): inositol 1,4,5-trisphosphate receptor type 1 isoform X1 [K04958]
* ITPR2 (131838936): inositol 1,4,5-trisphosphate receptor type 2 [K04959]
* ITPR3 (131834230): inositol 1,4,5-trisphosphate receptor type 3 isoform X1 [K04960]
* KCNJ1 (131838525): potassium inwardly-rectifying channel subfamily J member 1 [K04995]
* KCNJ2 (131816165): potassium inwardly-rectifying channel subfamily J member 2 [K04996]
* KCNJ10 (131815352): ATP-sensitive inward rectifier potassium channel 10 [K05003]
* KCNJ16 (131816214): potassium inwardly-rectifying channel subfamily J member 16 [K05009]
* CFTR (131829662): cystic fibrosis transmembrane conductance regulator isoform X1 [K05031; EC 5.6.1.6]
* SST (131824741): somatostatin [K05237]
* ACTG1 (131816144): actin, cytoplasmic 2 [K05692]
* ACTB (131820100): actin, cytoplasmic 1 [K05692]
* SLC9A1 (131809234): sodium/hydrogen exchanger 1 isoform X1 [K05742]
* PLCB1 (131808069): 1-phosphatidylinositol 4,5-bisphosphate phosphodiesterase beta-1 isoform X1 [K05858; EC 3.1.4.11]
* PLCB4 (131808080): 1-phosphatidylinositol 4,5-bisphosphate phosphodiesterase beta-4 isoform X1 [K05858; EC 3.1.4.11]
* PLCB3 (131814631): 1-phosphatidylinositol 4,5-bisphosphate phosphodiesterase beta-3 [K05858; EC 3.1.4.11]
* PLCB2 (131836105): 1-phosphatidylinositol 4,5-bisphosphate phosphodiesterase beta-2 isoform X1 [K05858; EC 3.1.4.11]
* EZR (131833415): ezrin isoform X1 [K08007]
* ADCY1 (131829179): adenylate cyclase type 1 isoform X1 [K08041; EC 4.6.1.1]
* ADCY2 (131831568): adenylate cyclase type 2 isoform X1 [K08042; EC 4.6.1.1]
* ADCY3 (131807291): adenylate cyclase type 3 isoform X1 [K08043; EC 4.6.1.1]
* ADCY4 (131836404): adenylate cyclase type 4 isoform X1 [K08044; EC 4.6.1.1]
* ADCY5 (131824632): adenylate cyclase type 5 isoform X1 [K08045; EC 4.6.1.1]
* ADCY6 (131838820): adenylate cyclase type 6 [K08046; EC 4.6.1.1]
* ADCY7 (131818734): adenylate cyclase type 7 isoform X1 [K08047; EC 4.6.1.1]
* ADCY8 (131826395): adenylate cyclase type 8 isoform X1 [K08048; EC 4.6.1.1]
* ADCY9 (131819927): adenylate cyclase type 9 [K08049; EC 4.6.1.1]
* GAST (131816577): gastrin [K13768]
* SLC4A2 (131829940): solute carrier family 4 (anion exchanger), member 2 [K13855]
* SLC9A4 (131808463): solute carrier family 9 (sodium/hydrogen exchanger), member 4 [K13961]
* SLC26A7 (131826612): solute carrier family 26 (anion exchange transporter), member 7 [K13962]
* CA2 (131826639): carbonic anhydrase 2 isoform X1 [K18245; EC 4.2.1.1]
* PRKCB (131819600): protein kinase C beta type isoform X1 [K19662; EC 2.7.11.13]
* PRKCG (131818861): protein kinase C gamma type [K19663; EC 2.7.11.13]

The pathway described above: Gastric acid secretion - Mustela lutreola (European mink)
KEGG pathway mlk04971
Class: Organismal Systems > Digestive system
